Glycerol degradation via glycerol kinase pathway in Actinokineospora bangkokensis

Class: Polyol metabolism. Proteins placed by automatic annotation (unreviewed entries).

Sub-pathway: sn-glycerol 3-phosphate from glycerol
Step 1 of 1: glycerol kinase (EC 2.7.1.30). Genes: glpK (BJP25_28010, A0A1Q9LEN6)
  glycerol + ATP = sn-glycerol 3-phosphate + ADP + H(+) [RHEA:21644]
